A KEGG organism pathway
Organism: Singulisphaera photorubra (Prokaryotes > Bacteria > Planctomycetota > Singulisphaera)
Genes are placed on KEGG's reference pathway by orthology. The organism may not use every step.
Only part of this genome's gene assignments is listed here.

Genes:
- ptsP (V5E97_29270): phosphoenolpyruvate-protein phosphotransferase (PTS system enzyme I) [K08483; EC 2.7.3.9]
- ptsP (V5E97_37320): phosphoenolpyruvate-protein phosphotransferase (PTS system enzyme I) [K08483; EC 2.7.3.9]

This pathway is Phosphotransferase system (PTS) - Singulisphaera photorubra.
KEGG pathway sing02060
Class: Environmental Information Processing > Membrane transport

The phosphoenolpyruvate (PEP)-dependent phosphotransferase system (PTS) is a major mechanism used by bacteria for uptake of carbohydrates, particularly hexoses, hexitols, and disaccharides, where the source of energy is from PEP. The PTS consists of two general components, enzyme I (EI) and histidine phosphocarrier protein (HPr), and of membrane-bound sugar specific permeases (enzymes II). Each enzyme II (EII) complex consists of one or two hydrophobic integral membrane domains (domains C and D) and two hydrophilic domains (domains A and B). EII complexes may exist as distinct proteins or as a single multidomain protein. The PTS catalyzes the uptake of carbohydrates and their conversion into their respective phosphoesters during transport. There are four successive phosphoryl transfers in the PTS. Initial autophosphorylation of EI, using PEP as a substrate, is followed by transfer of the phosphoryl group from EI to HPr. EIIA catalyzes the self-phosphoryl transfer from HPr after which the phosphoryl group is transferred to histidine or cysteine residues of EIIB. The sugar is transported through the membrane-bound EIIC and is phosphorylated by the appropriate sugar-specific EIIB.
